A KEGG organism pathway
Organism: Trichomonas vaginalis (Eukaryotes > Protists > Metamonada > Trichomonads)
Genes are placed on KEGG's reference pathway by orthology. The organism may not use every step.

Reaction sequence 1:
1. D-Fructose 6-phosphate <=> D-Mannose 6-phosphate. D-Mannose 6-phosphate <=> D-Fructose 6-phosphate (R00772, EC 5.3.1.8). Catalysed by mannose-6-phosphate isomerase: TVAG_2v0320070.
2. D-Mannose 6-phosphate <=> D-Mannose 1-phosphate (R01818, EC 5.4.2.8). Catalysed by phosphomannomutase: TVAG_2v0420320, TVAG_2v0946360; phosphomannomutase: TVAG_2v0844410.
3. D-Mannose 1-phosphate => GDP-mannose. GTP + D-Mannose 1-phosphate <=> Diphosphate + GDP-mannose (R00885, EC 2.7.7.13). Catalysed by mannose-1-phosphate guanylyltransferase: TVAG_2v0725600, TVAG_2v0760400, TVAG_2v0600680.

Further reactions:
- D-Fructose => D-Fructose 6-phosphate. ATP + D-Fructose <=> ADP + D-Fructose 6-phosphate (R00760, EC 2.7.1.4). Catalysed by fructokinase: TVAG_2v0849330, TVAG_2v0505790, TVAG_2v0191740.
- D-Fructose 6-phosphate => D-Fructose 1,6-bisphosphate. ATP + D-Fructose 6-phosphate <=> ADP + D-Fructose 1,6-bisphosphate (R00756, EC 2.7.1.11). Catalysed by ATP-dependent phosphofructokinase / diphosphate-dependent phosphofructokinase: TVAG_2v0945420, TVAG_2v1029980, TVAG_2v0001150, TVAG_2v1017540, TVAG_2v0896440, TVAG_2v0696580, TVAG_2v0713750.
- D-Fructose 6-phosphate <=> D-Fructose 1,6-bisphosphate. Diphosphate + D-Fructose 6-phosphate <=> Orthophosphate + D-Fructose 1,6-bisphosphate (R00764, EC 2.7.1.90). Catalysed by ATP-dependent phosphofructokinase / diphosphate-dependent phosphofructokinase: TVAG_2v0945420, TVAG_2v1029980, TVAG_2v0001150, TVAG_2v1017540, TVAG_2v0896440, TVAG_2v0696580, TVAG_2v0713750.
- D-Fructose 1,6-bisphosphate <=> D-Glyceraldehyde 3-phosphate. D-Fructose 1,6-bisphosphate <=> Glycerone phosphate + D-Glyceraldehyde 3-phosphate (R01068, EC 4.1.2.13). Catalysed by fructose-bisphosphate aldolase, class II: TVAG_2v0701210, TVAG_2v0960830, TVAG_2v0100860, TVAG_2v0355660, TVAG_2v0701530, TVAG_2v0701420, TVAG_2v0120590.
- D-Glyceraldehyde 3-phosphate <=> Glycerone phosphate (R01015, EC 5.3.1.1). Catalysed by triosephosphate isomerase (TIM): TVAG_2v0803410, TVAG_2v0815950.
- D-Fructose 1-phosphate <=> Glycerone phosphate + D-Glyceraldehyde (R02568, EC 4.1.2.13). Catalysed by fructose-bisphosphate aldolase, class II: TVAG_2v0701210, TVAG_2v0960830, TVAG_2v0100860, TVAG_2v0355660, TVAG_2v0701530, TVAG_2v0701420, TVAG_2v0120590.
- ADP-mannose => D-Mannose 1-phosphate. ADP-mannose + H2O <=> AMP + D-Mannose 1-phosphate (R02677, EC 3.6.1.21). Catalysed by ADP-sugar diphosphatase: TVAG_2v0181010, TVAG_2v0175630.
- D-Sorbitol <=> alpha-D-Glucose. D-Sorbitol + NADP+ <=> alpha-D-Glucose + NADPH + H+ (R01787, EC 1.1.1.21). Catalysed by aldehyde reductase: TVAG_2v1041480.
- D-Allose 6-phosphate <=> D-Allulose 6-phosphate (R09030, EC 5.3.1.6). Catalysed by ribose 5-phosphate isomerase B: TVAG_2v0042450.

Compounds on the reference map, across all species:
D-Fructose 6-phosphate; D-Fructose; GDP-mannose; Glycerone phosphate; D-Glyceraldehyde 3-phosphate; D-Mannose; (S)-Lactate; L-Sorbose; alpha-D-Glucose; D-Mannose 6-phosphate; GDP-L-fucose; D-Fructose 1,6-bisphosphate; Mannitol; (S)-Lactaldehyde; Mannan; L-Rhamnose; D-Glyceraldehyde; D-Mannose 1-phosphate; D-Mannitol 1-phosphate; beta-D-Fructose 2,6-bisphosphate; D-Sorbitol; L-Rhamnulose; GDP-D-mannuronate; L-Fucose; D-Fructose 1-phosphate; Sorbitol 6-phosphate; L-Fuculose 1-phosphate; L-Rhamnulose 1-phosphate; GDP-4-dehydro-6-deoxy-D-mannose; Fructan; D-Allose; L-Fuconate; L-Fuculose; (Alginate)n; L-Rhamnonate; L-Rhamnofuranose; 1,4-beta-D-Mannan; Sorbose 1-phosphate; D-Allose 6-phosphate; GDP-6-deoxy-D-talose; L-Fucose 1-phosphate; L-Rhamnono-1,4-lactone; GDP-6-deoxy-D-mannose; beta-D-Fructose 2-phosphate; 2-Dehydro-3-deoxy-L-fuconate; 2-Dehydro-3-deoxy-L-rhamnonate; (beta-D-Mannuronate)n; Oligouronide with 4-deoxy-alpha-L-erythro-hex-4-enopyranuronosyl group; ADP-mannose; 2-(alpha-D-Mannosyl)-3-phosphoglycerate; 2-O-(alpha-D-Mannosyl)-D-glycerate; L-Fucono-1,5-lactone; D-Allulose 6-phosphate; 2,4-Diketo-3-deoxy-L-fuconate; beta-L-Fucopyranose

Name of this pathway: Fructose and mannose metabolism - Trichomonas vaginalis
KEGG pathway tva00051
Class: Metabolism > Carbohydrate metabolism

Modules complete in this genome:
- GDP-Man biosynthesis, Fru-6P => GDP-Man (M01000)

Related pathways:
- Glycolysis / Gluconeogenesis; Galactose metabolism; Ascorbate and aldarate metabolism; N-Glycan biosynthesis; Amino sugar and nucleotide sugar metabolism; Pyruvate metabolism
